Glycolysis in Basidiobolus meristosporus CBS 931.73

Class: Carbohydrate degradation. Proteins placed by automatic annotation (unreviewed entries).

Sub-pathway: D-glyceraldehyde 3-phosphate and glycerone phosphate from D-glucose
Step 1 of 4: hexokinase (EC 2.7.1.1); glucokinase (EC 2.7.1.2). Genes: K493DRAFT_228201 (A0A1Y1XZZ7), K493DRAFT_225086 (A0A1Y1Y453), K493DRAFT_312494 (A0A1Y1YTG0)
  D-glucose + ATP = D-glucose 6-phosphate + ADP + H(+) [RHEA:17825]
  a D-hexose + ATP = a D-hexose 6-phosphate + ADP + H(+) [RHEA:22740]
  D-fructose + ATP = D-fructose 6-phosphate + ADP + H(+) [RHEA:16125]
Step 1 of 4: hexokinase (EC 2.7.1.1). Genes: K493DRAFT_318405 (A0A1Y1XVS6), K493DRAFT_220356 (A0A1Y1YA64), K493DRAFT_21615 (A0A1Y1YDG8), K493DRAFT_210755 (A0A1Y1YRH2), K493DRAFT_312757 (A0A1Y1YS27)
  a D-hexose + ATP = a D-hexose 6-phosphate + ADP + H(+) [RHEA:22740]
  D-fructose + ATP = D-fructose 6-phosphate + ADP + H(+) [RHEA:16125]
Step 2 of 4: glucose-6-phosphate isomerase (EC 5.3.1.9). Genes: pgi (K493DRAFT_319776, A0A1Y1XMJ2)
  alpha-D-glucose 6-phosphate = beta-D-fructose 6-phosphate [RHEA:11816]
Step 3 of 4: 6-phosphofructokinase (EC 2.7.1.11). Genes: K493DRAFT_344026 (A0A1Y1ZBI9)
  beta-D-fructose 6-phosphate + ATP = beta-D-fructose 1,6-bisphosphate + ADP + H(+) [RHEA:16109]
Step 4 of 4: fructose-bisphosphate aldolase (EC 4.1.2.13). Genes: K493DRAFT_318724 (A0A1Y1XUF6), K493DRAFT_357391 (A0A1Y1XW57), K493DRAFT_303840 (A0A1Y1Y107), K493DRAFT_409174 (A0A1Y1Y123), K493DRAFT_227381 (A0A1Y1Y254)
  beta-D-fructose 1,6-bisphosphate = D-glyceraldehyde 3-phosphate + dihydroxyacetone phosphate [RHEA:14729]

Sub-pathway: D-glyceraldehyde 3-phosphate from glycerone phosphate
Step 1 of 1: triose-phosphate isomerase (EC 5.3.1.1). Genes: K493DRAFT_258221 (A0A1Y1YJR0)
  D-glyceraldehyde 3-phosphate = dihydroxyacetone phosphate [RHEA:18585]

Sub-pathway: pyruvate from D-glyceraldehyde 3-phosphate
Step 1 of 5: glyceraldehyde-3-phosphate dehydrogenase (phosphorylating) (EC 1.2.1.12); glyceraldehyde-3-phosphate dehydrogenase (NAD(P)(+)) (phosphorylating) (EC 1.2.1.59). Genes: K493DRAFT_321258 (A0A1Y1WYR6), K493DRAFT_362109 (A0A1Y1X4W5), K493DRAFT_320304 (A0A1Y1XBR1), K493DRAFT_316733 (A0A1Y1Y2D7), K493DRAFT_280280 (A0A1Y1YLR4)
  D-glyceraldehyde 3-phosphate + phosphate + NAD(+) = (2R)-3-phospho-glyceroyl phosphate + NADH + H(+) [RHEA:10300]
Step 3 of 5: phosphoglycerate mutase (2,3-diphosphoglycerate-dependent) (EC 5.4.2.11); phosphoglycerate mutase (2,3-diphosphoglycerate-independent) (EC 5.4.2.12). Genes: K493DRAFT_225089 (A0A1Y1Y3Y3)
  (2R)-2-phosphoglycerate = (2R)-3-phosphoglycerate [RHEA:15901]
Step 4 of 5: phosphopyruvate hydratase (EC 4.2.1.11). Genes: K493DRAFT_363045 (A0A1Y1WXX9), K493DRAFT_320028 (A0A1Y1XHY1), K493DRAFT_313528 (A0A1Y1YL38)
  (2R)-2-phosphoglycerate = phosphoenolpyruvate + H2O [RHEA:10164]
Step 5 of 5: pyruvate kinase (EC 2.7.1.40). Genes: K493DRAFT_78875 (A0A1Y1XRM2), K493DRAFT_236785 (A0A1Y1XSU9), K493DRAFT_317184 (A0A1Y1Y0N3), K493DRAFT_317178 (A0A1Y1Y1H3), K493DRAFT_408732 (A0A1Y1Y3Y6), K493DRAFT_408733 (A0A1Y1Y513)
  pyruvate + ATP = phosphoenolpyruvate + ADP + H(+) [RHEA:18157]

Not placed at a step:
Other members. Genes: K493DRAFT_320211 (A0A1Y1XEF0), K493DRAFT_316823 (A0A1Y1Y384), K493DRAFT_220417 (A0A1Y1YBC3), K493DRAFT_215232 (A0A1Y1YIU2), K493DRAFT_312079 (A0A1Y1YWL1)
